Organism: Halomonas aestuarii. Proteins placed by automatic annotation (unreviewed entries).

Sub-pathway: FMN from riboflavin (ATP route)
Step 1 of 1: riboflavin kinase (EC 2.7.1.26); FAD synthase (EC 2.7.7.2). Genes: BOX17_09375 (A0A1J0VGL3)
  riboflavin + ATP = FMN + ADP + H(+) [RHEA:14357]
  FMN + ATP + H(+) = FAD + diphosphate [RHEA:17237]

Pathway: FMN biosynthesis (cofactor biosynthesis) in Halomonas aestuarii.
